Tetrahydrofolylpolyglutamate biosynthesis in Cinclus mexicanus

Class: Cofactor biosynthesis. Proteins placed by automatic annotation (unreviewed entries).

Member: tetrahydrofolate synthase (EC 6.3.2.17). Genes: Fpgs (CINMEX_R13621, A0A7L2JML7)
  (6S)-5,6,7,8-tetrahydrofolyl-(gamma-L-Glu)(n) + L-glutamate + ATP = (6S)-5,6,7,8-tetrahydrofolyl-(gamma-L-Glu)(n+1) + ADP + phosphate + H(+) [RHEA:10580]
